Organism: Colletotrichum graminicola M1.001. Proteins placed by automatic annotation (unreviewed entries).

Other members. Genes: GLRG_09957 (E3QVC5), GLRG_10955 (E3QYA8)

Pathway: glycerol degradation via glycerol kinase pathway (polyol metabolism) in Colletotrichum graminicola M1.001.
